Selenocysteinyl-tRNA(Sec) biosynthesis in Candidatus Desulfofervidus auxilii

Class: Aminoacyl-tRNA biosynthesis. Proteins placed by automatic annotation (unreviewed entries).

Sub-pathway: L-seryl-tRNA(Sec) from L-serine and tRNA(Sec)
Step 1 of 1: serine--tRNA ligase (EC 6.1.1.11). Genes: serS (HS1_001849, A0A7V1I3P1)
  tRNA(Sec) + L-serine + ATP = L-seryl-tRNA(Sec) + AMP + diphosphate + H(+) [RHEA:42580]
  tRNA(Ser) + L-serine + ATP = L-seryl-tRNA(Ser) + AMP + diphosphate + H(+) [RHEA:12292]

Sub-pathway: selenocysteinyl-tRNA(Sec) from L-seryl-tRNA(Sec) (bacterial route)
Step 1 of 1: L-seryl-tRNA(Sec) selenium transferase (EC 2.9.1.1). Genes: selA (HS1_001757, A0A7U4TIL3)
  L-seryl-tRNA(Sec) + selenophosphate + H(+) = L-selenocysteinyl-tRNA(Sec) + phosphate [RHEA:22728]
